# Oxidative phosphorylation - Parolsenella catena
KEGG pathway pcat00190
Organism: Parolsenella catena (Prokaryotes > Bacteria > Actinomycetota > Parolsenella)
The steps and any description are KEGG's general ones. This genome's genes are matched to them by orthology.
Class: Metabolism > Energy metabolism

## Genes
* atpA (Pcatena_15180): F0F1 ATP synthase subunit alpha [K02111; EC 7.1.2.2, 7.2.2.1]
* atpD (Pcatena_15160): F0F1 ATP synthase subunit beta [K02112; EC 7.1.2.2, 7.2.2.1]
* atpG (Pcatena_15170): F0F1 ATP synthase subunit gamma [K02115]
* Pcatena_15190: hypothetical protein [K02113]
* Pcatena_15150: hypothetical protein [K02114]
* atpB (Pcatena_15220): F0F1 ATP synthase subunit A [K02108]
* atpF (Pcatena_15200): F0F1 ATP synthase subunit B [K02109]
* Pcatena_15210: hypothetical protein [K02110]
* ppaC (Pcatena_13130): manganese-dependent inorganic pyrophosphatase [K15986; EC 3.6.1.1]
* ppk (Pcatena_08960): polyphosphate kinase [K00937; EC 2.7.4.1]

## Modules complete in this genome
* F-type ATPase, prokaryotes and chloroplasts (M00157)
